MapMan bin: Protein translocation > nucleus > nucleocytoplasmic transport > cargo receptor activities > import karyopherin (SAD2/EMA1)
Species: Glycine max
Database: MapMan bin assignment (PLAZA 5.0)
Identifier: 23.5.1.2.8
Parent bin: Protein translocation > nucleus > nucleocytoplasmic transport > cargo receptor activities

Genes assigned to this bin (3):
- LOC100807264 (importin beta-like SAD2)
- LOC100809471 (importin beta-like SAD2)
- LOC100795105 (importin beta-like SAD2)
